A KEGG organism pathway
Organism: Ruminococcus torques (Prokaryotes > Bacteria > Clostridia > Mediterraneibacter)
The steps and any description are KEGG's general ones. This genome's genes are matched to them by orthology.

Reactions:
* trans-3-Chloro-2-propene-1-ol => trans-3-Chloroallyl aldehyde. trans-3-Chloro-2-propene-1-ol + NAD+ <=> trans-3-Chloroallyl aldehyde + NADH + H+ (R05233, EC 1.1.1.1). Catalysed by acetaldehyde dehydrogenase / alcohol dehydrogenase: RTO_09610.
* cis-3-Chloro-2-propene-1-ol => cis-3-Chloroallyl aldehyde. cis-3-Chloro-2-propene-1-ol + NAD+ <=> cis-3-Chloroallyl aldehyde + NADH + H+ (R05234, EC 1.1.1.1). Catalysed by acetaldehyde dehydrogenase / alcohol dehydrogenase: RTO_09610.
* Acetylene => Ethylene. Acetylene + Reduced ferredoxin + 2 H+ + ATP + H2O <=> Ethylene + Oxidized ferredoxin + ADP + Orthophosphate (R05496, EC 1.18.6.1). Catalysed by nitrogenase iron protein NifH: RTO_03680, RTO_03610.

The pathway described above: Chloroalkane and chloroalkene degradation - Ruminococcus torques
KEGG pathway rto00625
Class: Metabolism > Xenobiotics biodegradation and metabolism
